A KEGG organism pathway
Organism: Brevundimonas nasdae (Prokaryotes > Bacteria > Alphaproteobacteria > Brevundimonas)
The steps and any description are KEGG's general ones. This genome's genes are matched to them by orthology.

Reactions:
D-Ornithine <=> 5-Amino-2-oxopentanoic acid. D-Ornithine + 2-Oxo acid <=> 5-Amino-2-oxopentanoic acid + D-Amino acid (R02459, EC 2.6.1.21). Catalysed by D-alanine transaminase: KWG56_06200.
D-Arginine <=> 5-Guanidino-2-oxopentanoate. D-Arginine + 2-Oxo acid <=> 5-Guanidino-2-oxopentanoate + D-Amino acid (R02924, EC 2.6.1.21). Catalysed by D-alanine transaminase: KWG56_06200.
L-Alanine <=> D-Alanine (R00401, EC 5.1.1.1). Catalysed by alanine racemase: alr (KWG56_07605).
D-Alanine <=> Pyruvate. D-Alanine + 2-Oxoglutarate <=> Pyruvate + D-Glutamate (R01148, EC 2.6.1.21). Catalysed by D-alanine transaminase: KWG56_06200.
D-Alanine => D-Alanyl-D-alanine. ATP + 2 D-Alanine <=> ADP + Orthophosphate + D-Alanyl-D-alanine (R01150, EC 6.3.2.4). Catalysed by D-alanine-D-alanine ligase: KWG56_00995.
D-Alanine <=> Pyruvate. D-Amino acid + Pyruvate <=> 2-Oxo acid + D-Alanine (R01344, EC 2.6.1.21). Catalysed by D-alanine transaminase: KWG56_06200.
D-Glutamine => D-Glutamate. D-Glutamine + H2O <=> D-Glutamate + Ammonia (R01579, EC 3.5.1.2). Catalysed by phosphoribosylformylglycinamidine synthase subunit PurQ / glutaminase: purQ (KWG56_00370).
D-Glutamate => UDP-N-acetylmuramoyl-L-alanyl-D-glutamate. ATP + UDP-N-acetylmuramoyl-L-alanine + D-Glutamate <=> ADP + Orthophosphate + UDP-N-acetylmuramoyl-L-alanyl-D-glutamate (R02783, EC 6.3.2.9). Catalysed by UDP-N-acetylmuramoylalanine--D-glutamate ligase: murD (KWG56_00910).
L-Glutamate <=> D-Glutamate (R00260, EC 5.1.1.3). Catalysed by glutamate racemase: KWG56_12540.
D-Phenylalanine => Phenylpyruvate. D-Phenylalanine + H2O + Quinone <=> Phenylpyruvate + Ammonia + Hydroquinone (R01374, EC 1.4.5.1). Catalysed by D-amino-acid dehydrogenase: KWG56_09050.
D-Phenylalanine <=> Phenylpyruvate. D-Phenylalanine + 2-Oxoglutarate <=> Phenylpyruvate + D-Glutamate (R01582, EC 2.6.1.21). Catalysed by D-alanine transaminase: KWG56_06200.
LL-2,6-Diaminoheptanedioate <=> meso-2,6-Diaminoheptanedioate (R02735, EC 5.1.1.7). Catalysed by diaminopimelate epimerase: dapF (KWG56_14880).
meso-2,6-Diaminoheptanedioate => L-Lysine. meso-2,6-Diaminoheptanedioate <=> L-Lysine + CO2 (R00451, EC 4.1.1.20). Catalysed by diaminopimelate decarboxylase: lysA (KWG56_13175).
D-Lysine => 6-Amino-2-oxohexanoate. D-Lysine + 2-Oxo acid <=> 6-Amino-2-oxohexanoate + D-Amino acid (R02851, EC 2.6.1.21). Catalysed by D-alanine transaminase: KWG56_06200.

The pathway described above: D-Amino acid metabolism - Brevundimonas nasdae
KEGG pathway bnd00470
Class: Metabolism > Metabolism of other amino acids
